One subsystem of AGORA2 Brevibacterium casei S18, a genome-scale metabolic model of Brevibacterium casei S18, version 2.01: 13 reactions and 22 genes.

1. Acetyl Coenzyme A C-Acetyltransferase, EC 2.3.1.9
   2 Acetyl-CoA <-> Acetoacetyl-CoA + CoA  (cytosol)
   Genes: (g.25726.CDS.2942 or g.25726.CDS.815 or g.25726.CDS.142 or g.25726.CDS.2387 or g.25726.CDS.3019) or (g.25726.CDS.142 or g.25726.CDS.2387 or g.25726.CDS.3019 or g.25726.CDS.2942 or g.25726.CDS.815)

2. anthranilate synthase, EC 4.1.3.27
   chorismate + L-glutamine -> anthranilate + L-glutamate + H+ + Pyruvate  (cytosol)
   Genes: 1229781.4.1395_1.peg or 1229781.4.2557_2.peg

3. anthranilate phosphoribosyltransferase, EC 2.4.2.18
   anthranilate + 5-Phospho-alpha-D-ribose 1-diphosphate -> Diphosphate + N-(5-Phospho-D-ribosyl)anthranilate  (cytosol)
   Genes: 1229781.4.631_5.peg

4. phosphoribosylanthranilate isomerase, EC 5.3.1.24
   N-(5-Phospho-D-ribosyl)anthranilate <-> 1-(2-Carboxyphenylamino)-1-deoxy-D-ribulose 5-phosphate  (cytosol)
   Genes: 1229781.4.2022_7.peg

5. indole-3-glycerol-phosphate synthase, EC 4.1.1.48
   1-(2-Carboxyphenylamino)-1-deoxy-D-ribulose 5-phosphate + H+ -> C-(3-Indolyl)-glycerol 3-phosphate + CO2 + H2O  (cytosol)
   Genes: 1229781.4.1398_9.peg

6. tryptophan synthase (indoleglycerol phosphate), EC 4.2.1.20
   C-(3-Indolyl)-glycerol 3-phosphate + L-serine -> Glyceraldehyde 3-phosphate + H2O + L-tryptophan  (cytosol)
   Genes: 1229781.4.1399_11.peg or 1229781.4.1400_10.peg

7. L-Tryptophan Decarboxy-Lyase, EC 4.1.1.28
   H+ + L-tryptophan -> CO2 + Tryptamine  (cytosol)
   Genes: g.25726.CDS.428

8. L-Tryptophan:Oxygen 2, 3-Oxidoreductase (Decyclizing), EC 1.13.11.11, 1.13.11.52
   O2 + L-tryptophan -> N-formyl-L-kynurenine  (cytosol)
   Genes: g.25726.CDS.919 or g.25726.CDS.919

9. tryptophan transaminase, EC 2.6.1.27
   2-Oxoglutarate + L-tryptophan <-> L-glutamate + Indolepyruvate  (cytosol)
   Genes: 1229781.4.peg.1798 or 1229781.4.peg.2018 or 1229781.4.peg.2459

10. tryptophan synthase (indoleglycerol phosphate), EC 4.1.2.8, 4.2.1.20
   C-(3-Indolyl)-glycerol 3-phosphate -> Glyceraldehyde 3-phosphate + Indole  (cytosol)
   Genes: 1229781.4.peg.1399 or 1229781.4.peg.1400

11. tryptophan synthase (indole), EC 4.2.1.122, 4.2.1.20
   Indole + L-serine -> H2O + L-tryptophan  (cytosol)
   Genes: 1229781.4.peg.1399 or 1229781.4.peg.1400

12. anthranilate synthase 2, EC 4.1.3.27
   chorismate + Ammonium -> anthranilate + H2O + H+ + Pyruvate  (cytosol)
   Genes: 1229781.4.peg.1395 or 1229781.4.peg.2557

13. 3-Hydroxy-L-Kynurenine Hydrolase, EC 3.7.1.3
   H2O + 3-hydroxy-L-kynurenine -> 3-hydroxyanthranilate + L-alanine  (cytosol)
   Genes: g.25726.CDS.1744

Subsystem: Tryptophan metabolism